Inositol phosphate metabolism - Plasmodium vinckei vinckei
KEGG pathway pvv00562
Organism: Plasmodium vinckei vinckei (Eukaryotes > Protists > Alveolates > Apicomplexans)
Derived from the reference map by orthology, which does not show that the pathway is active here.
Class: Metabolism > Carbohydrate metabolism

Inositol phosphate metabolism, PI=> PIP2 => Ins(1,4,5)P3 => Ins(1,3,4,5)P4 (module M00130, partly present):
(1) 1-Phosphatidyl-D-myo-inositol => 1-Phosphatidyl-1D-myo-inositol 4-phosphate. ATP + 1-Phosphatidyl-D-myo-inositol <=> ADP + 1-Phosphatidyl-1D-myo-inositol 4-phosphate (R03361, EC 2.7.1.67). Catalysed by phosphatidylinositol 4-kinase B: PVVCY_1101030, PVVCY_0201550.
(2) 1-Phosphatidyl-1D-myo-inositol 4-phosphate => 1-Phosphatidyl-D-myo-inositol 4,5-bisphosphate. ATP + 1-Phosphatidyl-1D-myo-inositol 4-phosphate <=> ADP + 1-Phosphatidyl-D-myo-inositol 4,5-bisphosphate (R03469, EC 2.7.1.68). Catalysed by 1-phosphatidylinositol-4-phosphate 5-kinase: PVVCY_0200290.
(3) 1-Phosphatidyl-D-myo-inositol 4,5-bisphosphate => D-myo-Inositol 1,4,5-trisphosphate. Reaction R03435. No gene is listed for this step.
(4) D-myo-Inositol 1,4,5-trisphosphate => 1D-myo-Inositol 1,3,4,5-tetrakisphosphate. Reaction R03433. No gene is listed for this step.

Further reactions:
- Glycerone phosphate => D-Glyceraldehyde 3-phosphate. D-Glyceraldehyde 3-phosphate <=> Glycerone phosphate (R01015, EC 5.3.1.1). Catalysed by triosephosphate isomerase (TIM): PVVCY_1300560, PVVCY_1000820.
- myo-Inositol => 1-Phosphatidyl-D-myo-inositol. CDP-diacylglycerol + myo-Inositol <=> CMP + 1-Phosphatidyl-D-myo-inositol (R01802, EC 2.7.8.11). Catalysed by CDP-diacylglycerol--inositol 3-phosphatidyltransferase: PVVCY_1401570.
- 1-Phosphatidyl-D-myo-inositol => 1-Phosphatidyl-1D-myo-inositol 3-phosphate. ATP + 1-Phosphatidyl-D-myo-inositol <=> ADP + 1-Phosphatidyl-1D-myo-inositol 3-phosphate (R03362, EC 2.7.1.137). Catalysed by phosphatidylinositol 3-kinase: PVVCY_1101580.
- D-Glucose 6-phosphate <=> 1D-myo-Inositol 3-phosphate (R07324, EC 5.5.1.4). Catalysed by myo-inositol-1-phosphate synthase: PVVCY_1101220.
